Organism: Canis lupus familiaris
Source: TargetScanHuman 8.0
Method: default predictions from seed matches in 3' UTRs; a lower score predicts stronger repression; sites lie in this species' sequence aligned to the human 3' UTR, and genes are matched by the human symbol

Cumulative weighted context++ score -0.4 or lower (19):
VDAC1 SLITRK4 ZBTB16 TMEM135 TMCC1 RP11-644F5.10 PSME3 AMHR2 KCNC3 LUC7L3 TOLLIP CUEDC2 GGT7 POC1B-GALNT4 MEOX1 SLCO3A1 MCHR1 MGAT3 COL23A1

Score from -0.4 to -0.2 (47):
ABL2, ABRAXAS2, AKT3, AMER1, AP1G1, APP, CAMKV, CCND2, CDS1, CRACDL, CTDNEP1, DBN1, ELAVL1, GPR107, GPX3, INSIG2, KIAA0513, KLF13, KLF3, KLF7, LMX1A, LOC119868751, LOC490422, MAP3K9, MEMO1,
MGRN1, NAPB, NCAN, NCS1, NIPBL, NUP43, OTUB1, PBX1, PCDH19, PPP1R13B, RAN, RGP1, RNF214, RYBP, SEPTIN3, SMARCD1, ST6GAL2, TAF1, TMEM229B, UNC5C, YOD1, ZFX

Score weaker than -0.2, or not scored (72):
DGCR2 NFAT5 ARHGAP19-SLIT1 MID2 HECW2 MMP19 FYN FCHSD1 SBNO1 KAZN FBXL2 CHMP4C AC011484.1 DGKH CNOT2 RAP1A MIP RNF44 SLC35F1 HMGB3 GDF6 CLCN4 RNF169 ZC3H4 MYPN
CCM2L CDK16 FANCA ITGA9 PAX1 AGO1 APOLD1 C20orf194 ZNRF2 RBM18 CCNT1 PPAP2B GOSR1 GRIK3 EYA4 ZHX3 SP6 METAP2 PTPRD RBM38 SEPHS1 SETBP1 ESS2 CHIC1 SETD5
LRRC14 RBFOX2 KCTD20 PPTC7 TET3 CHD1 PTPN4 UBE2F FBXO11 SV2B PARVB GAN MPRIP CRTC1 EXT2 ABCB11 KDM7A SRI USP2 HNRNPA3 GPRASP2 INTS7

microRNA family: miR-324 (seed GCAUCCC)
Members: cfa-miR-324 CGCAUCCCCUAGGGCAUUGGUGU
